Pathway: Pentose and glucuronate interconversions - Bradyrhizobium yuanmingense CB1024
KEGG pathway byu00040
Organism: Bradyrhizobium yuanmingense CB1024 (Prokaryotes > Bacteria > Alphaproteobacteria > Hyphomicrobiales)
Derived from the reference map by orthology, which does not show that the pathway is active here.
Only part of this genome's gene assignments is listed here.
Class: Metabolism > Carbohydrate metabolism

Reactions:
- D-Xylulose <=> D-Xylulose 5-phosphate. ATP + D-Xylulose <=> ADP + D-Xylulose 5-phosphate (R01639, EC 2.7.1.17). Catalysed by xylulokinase: xylB (N2605_12285), xylB (N2605_32430).
